(R)-pantothenate biosynthesis in Fundidesulfovibrio magnetotacticus

Class: Cofactor biosynthesis. Proteins placed by automatic annotation (unreviewed entries).

Sub-pathway: (R)-pantoate from 3-methyl-2-oxobutanoate
Step 1 of 2: 3-methyl-2-oxobutanoate hydroxymethyltransferase (EC 2.1.2.11). Genes: panB (NNJEOMEG_02831, A0A6V8LR69)
  (6R)-5,10-methylene-5,6,7,8-tetrahydrofolate + 3-methyl-2-oxobutanoate + H2O = 2-dehydropantoate + (6S)-5,6,7,8-tetrahydrofolate [RHEA:11824]

Sub-pathway: (R)-pantothenate from (R)-pantoate and beta-alanine
Step 1 of 1: pantoate--beta-alanine ligase (AMP-forming) (EC 6.3.2.1). Genes: panC (NNJEOMEG_03257, A0A6V8LUI5)
  (R)-pantoate + beta-alanine + ATP = (R)-pantothenate + AMP + diphosphate + H(+) [RHEA:10912]
